Dimethylallyl diphosphate biosynthesis in Luteimonas marina

Class: Isoprenoid biosynthesis. Proteins placed by automatic annotation (unreviewed entries).

Sub-pathway: dimethylallyl diphosphate from (2E)-4-hydroxy-3-methylbutenyl diphosphate
Step 1 of 1: 4-hydroxy-3-methylbut-2-enyl diphosphate reductase (EC 1.17.7.4). Genes: ispH (FQY83_09420, A0A5C5U2Y3)
  isopentenyl diphosphate + 2 oxidized [2Fe-2S]-[ferredoxin] + H2O = (2E)-4-hydroxy-3-methylbut-2-enyl diphosphate + 2 reduced [2Fe-2S]-[ferredoxin] + 2 H(+) [RHEA:24488]
  dimethylallyl diphosphate + 2 oxidized [2Fe-2S]-[ferredoxin] + H2O = (2E)-4-hydroxy-3-methylbut-2-enyl diphosphate + 2 reduced [2Fe-2S]-[ferredoxin] + 2 H(+) [RHEA:24825]
